Lelliottia_amnigena_S32_bc32_testmultiplegenomes (TheMEMOLab/SalmonMicrobialGenomeAtlas_SMGA): Exchange and demand reactions
Organism: Lelliottia amnigena
7 reactions.

Boundary reactions, extracellular space, both ways: N-Acetylmuramate; Methane; L Cystine; Enterochelin; Fe-enterobactin; Ubiquinol-8.

Boundary reactions, cytosol, both ways: S-Adenosyl-4-methylthio-2-oxobutanoate.